D-myo-inositol (1,4,5)-trisphosphate biosynthesis in Ascophyllum nodosum
Subsystem of 16bestgem Ascophyllum nodosum MALE, a genome-scale metabolic model of Ascophyllum nodosum. It holds 4 reactions and 34 genes.

1. 2.7.8.11-RXN
   a CDP-diacylglycerol + myo-inositol -> a 1-phosphatidyl-1D-myo-inositol + CMP + H+  (cytosol)
   Genes: (A_nodosum_M_contig389_22_1 and A_nodosum_M_contig442_8_1) or (A_nodosum_M_contig442_8_1) or (A_nodosum_M_contig389_22_1)

2. 1-phosphatidylinositol 4-kinase
   a 1-phosphatidyl-1D-myo-inositol + ATP -> ADP + H+ + a 1-phosphatidyl-1D-myo-inositol 4-phosphate  (cytosol)
   Genes: (A_nodosum_M_contig1160_24_3) or (A_nodosum_M_contig62_61_2) or (A_nodosum_M_contig4_18_6) or (A_nodosum_M_contig447_18_1) or (A_nodosum_M_contig1197_12_10) or (A_nodosum_M_contig688_12_2) or (A_nodosum_M_contig447_18_1 and A_nodosum_M_contig1160_24_3) or (A_nodosum_M_contig236_35_2) or (A_nodosum_M_contig378_4_2) or (A_nodosum_M_contig888_7_2)

3. 1-phosphatidylinositol-4-phosphate 5-kinase
   a 1-phosphatidyl-1D-myo-inositol 4-phosphate + ATP -> a 1-phosphatidyl-1D-myo-inositol 4,5-bisphosphate + ADP + H+  (cytosol)
   Genes: (A_nodosum_M_contig2385_4_1) or (A_nodosum_M_contig349_27_2) or (A_nodosum_M_contig250_18_1) or (A_nodosum_M_contig459_11_2) or (A_nodosum_M_contig627_22_1) or (A_nodosum_M_contig135_8_2) or (A_nodosum_M_contig485_15_4) or (A_nodosum_M_contig459_11_2 and A_nodosum_M_contig349_27_2 and A_nodosum_M_contig250_18_1 and A_nodosum_M_contig627_22_1) or (A_nodosum_M_contig459_11_2 and A_nodosum_M_contig250_18_1) or (A_nodosum_M_contig6_87_1) or (A_nodosum_M_contig1819_11_1 and A_nodosum_M_contig1819_12_1) or (A_nodosum_M_contig13729_1_1) or (A_nodosum_M_contig287_47_2) or (A_nodosum_M_contig841_6_1 and A_nodosum_M_contig1764_1_1) or (A_nodosum_M_contig56_12_3) or (A_nodosum_M_contig1219_2_21) or (A_nodosum_M_contig497_42_1) or (A_nodosum_M_contig604_20_2) or (A_nodosum_M_contig3336_4_1)

4. 1-phosphatidyl-1D-myo-inositol-4,5-bisphosphate inositoltrisphosphohydrolase
   a 1-phosphatidyl-1D-myo-inositol 4,5-bisphosphate + H2O -> a 1,2-diacyl-sn-glycerol + D-myo-inositol (1,4,5)-trisphosphate + H+  (cytosol)
   Genes: (A_nodosum_M_contig1602_3_7) or (A_nodosum_M_contig4_172_1) or (A_nodosum_M_contig22_7_1) or (A_nodosum_M_contig1299_2_1)